One subsystem of KBase model GCF_000093065.1, a genome-scale metabolic model of Candidatus Riesia pediculicola USDA: 7 reactions and 2 genes.
The model file names no subsystems; reactions are grouped by the subsystem or pathway that their identifiers have in BiGG, VMH, KEGG or MetaCyc, so a group may be only a fragment of its pathway.

- H2O + 5-Methylthioadenosine ⇌ Adenine + 5-Methylthio-D-ribose in the cytosol. Methylthioadenosine methylthioribohydrolase (EC 3.2.2.16, 3.2.2.9), encoded by RIEPE_RS00880.
- H2O + S-Adenosyl-homocysteine ⇌ Adenine + S-Ribosylhomocysteine in the cytosol. S-Adenosyl-L-homocysteine homocysteinylribohydrolase (EC 3.2.2.9), encoded by RIEPE_RS00880.
- NH3 + Pyruvate + H+ + H2S → H2O + L-Cysteine in the cytosol. L-Cysteine hydrogen-sulfide-lyase (deaminating; pyruvate-forming) (EC 4.1.99.1, 4.4.1.1, 4.4.1.28), no gene assigned.
- Acetyl-CoA + L-Homoserine → CoA + O-Acetyl-L-homoserine in the cytosol. Acetyl-CoA:L-homoserine O-acetyltransferase (EC 2.3.1.31), no gene assigned.
- H2S + O-Acetyl-L-homoserine → Acetate + Homocysteine in the cytosol. O-acetyl-L-homoserine:hydrogen sulfide S-(3-amino-3-carboxypropyl)transferase (EC 2.5.1.49, 4.2.99.10), no gene assigned.
- Homocysteine + 5-Methyltetrahydrofolate → L-Methionine + Tetrahydrofolate in the cytosol. 5-Methyltetrahydrofolate:L-homocysteine S-methyltransferase (EC 2.1.1.13), no gene assigned.
- H2O + ATP + L-Methionine → Phosphate + PPi + S-Adenosyl-L-methionine + H+ in the cytosol. ATP:L-methionine S-adenosyltransferase (EC 2.5.1.6), encoded by RIEPE_RS02115.

Genes: RIEPE_RS00880, RIEPE_RS02115

Subsystem: Cysteine and methionine metabolism